Pathway: Peroxisome - Oceanihabitans sp. IOP_32
KEGG pathway oci04146
Organism: Oceanihabitans sp. IOP_32 (Prokaryotes > Bacteria > Bacteroidota > Oceanihabitans)
Derived from the reference map by orthology, which does not show that the pathway is active here.
Only part of this genome's gene assignments is listed here.
Class: Cellular Processes > Transport and catabolism

Genes
FEZ18_01615: NADP-dependent isocitrate dehydrogenase [K00031; EC 1.1.1.42]
FEZ18_04255: mevalonate kinase [K00869; EC 2.7.1.36]
FEZ18_09395: hydroxymethylglutaryl-CoA lyase [K01640; EC 4.1.3.4]
FEZ18_02860: long-chain fatty acid--CoA ligase [K01897; EC 6.2.1.3]
FEZ18_07535: superoxide dismutase [K04564; EC 1.15.1.1]
FEZ18_10550: superoxide dismutase family protein [K04565; EC 1.15.1.1]
